Organism: Digitaria exilis
Source: MapMan bin assignment (PLAZA 5.0)

Genes assigned to this bin (6):
Dexi4A01G0009150, Dexi4A01G0020390, Dexi4A01G0024120, Dexi4B01G0009500, Dexi4B01G0019800, Dexi4B01G0023470

MapMan bin: Protein homeostasis > proteolysis > metallopeptidase activities > FtsH endopeptidase activities > FtsH plastidial protease complexes > component FtsH1/2/5/6/8
Identifier: 19.4.5.8.2.1
Parent bin: Protein homeostasis > proteolysis > metallopeptidase activities > FtsH endopeptidase activities > FtsH plastidial protease complexes
